beta-Alanine metabolism in Archaeoglobus profundus DSM 5631
Subsystem of KBase model GCF_000025285.1, a genome-scale metabolic model of Archaeoglobus profundus DSM 5631. It holds 3 reactions and 1 gene.
The model file names no subsystems; reactions are grouped by the subsystem or pathway that their identifiers have in BiGG, VMH, KEGG or MetaCyc, so a group may be only a fragment of its pathway.

1. L-aspartate 1-carboxy-lyase (beta-alanine-forming), EC 4.1.1.11, 4.1.1.15
   L-Aspartate + H+ -> CO2 + beta-Alanine  (cytosol)

2. 3-aminopropanal:NAD+ oxidoreductase, EC 1.2.1.-, 1.2.1.19, 1.2.1.3
   NADH + 2 H+ + beta-Alanine <-> H2O + NAD + 3-Aminopropanal  (cytosol)
   Genes: ARCPR_RS04250

3. (R)-Pantoate:beta-alanine ligase (AMP-forming), EC 6.3.2.1
   ATP + beta-Alanine + Pantoate -> PPi + AMP + 2 H+ + PAN  (cytosol)